Protoporphyrin-IX biosynthesis in Terriglobus roseus

Class: Porphyrin-containing compound metabolism. Proteins placed by automatic annotation (unreviewed entries).

Sub-pathway: 5-aminolevulinate from L-glutamyl-tRNA(Glu)
Step 1 of 2: glutamyl-tRNA reductase (EC 1.2.1.70). Genes: hemA (SAMN05444167_1170, A0A1G7HQ35)
  (S)-4-amino-5-oxopentanoate + tRNA(Glu) + NADP(+) = L-glutamyl-tRNA(Glu) + NADPH + H(+) [RHEA:12344]
Step 2 of 2: glutamate-1-semialdehyde 2,1-aminomutase (EC 5.4.3.8). Genes: hemL (SAMN05444167_0585, A0A1G7G780)
  (S)-4-amino-5-oxopentanoate = 5-aminolevulinate [RHEA:14265]

Sub-pathway: coproporphyrinogen-III from 5-aminolevulinate
Step 1 of 4: porphobilinogen synthase (EC 4.2.1.24). Genes: SAMN05444167_3341 (A0A1G7P089)
  2 5-aminolevulinate = porphobilinogen + 2 H2O + H(+) [RHEA:24064]
Step 3 of 4: uroporphyrinogen-III synthase (EC 4.2.1.75). Genes: SAMN05444167_1175 (A0A1G7HQG2)
  hydroxymethylbilane = uroporphyrinogen III + H2O [RHEA:18965]
Step 4 of 4: uroporphyrinogen decarboxylase (EC 4.1.1.37). Genes: hemE (SAMN05444167_3105, A0A1G7NDK6)
  uroporphyrinogen III + 4 H(+) = coproporphyrinogen III + 4 CO2 [RHEA:19865]
